NAD(+) biosynthesis in Pseudooceanicola batsensis HTCC2597

Class: Cofactor biosynthesis. Proteins placed by automatic annotation (unreviewed entries).

Sub-pathway: iminoaspartate from L-aspartate (oxidase route)
Step 1 of 1: L-aspartate oxidase (EC 1.4.3.16). Genes: OB2597_18057 (A3U015)
  L-aspartate + O2 = iminosuccinate + H2O2 [RHEA:25876]

Sub-pathway: nicotinate D-ribonucleotide from nicotinate
Step 1 of 1: nicotinate phosphoribosyltransferase (EC 6.3.4.21). Genes: pncB (OB2597_14018, A3TYN2)
  5-phospho-alpha-D-ribose 1-diphosphate + nicotinate + ATP + H2O = nicotinate beta-D-ribonucleotide + ADP + phosphate + diphosphate [RHEA:36163]

Sub-pathway: quinolinate from L-kynurenine
Step 2 of 3: kynureninase (EC 3.7.1.3). Genes: OB2597_08399 (A3TUF2)
  L-kynurenine + H2O = anthranilate + L-alanine + H(+) [RHEA:16813]
  3-hydroxy-L-kynurenine + H2O = 3-hydroxyanthranilate + L-alanine + H(+) [RHEA:25143]

Sub-pathway: quinolinate from iminoaspartate
Step 1 of 1: quinolinate synthase (EC 2.5.1.72). Genes: nadA (OB2597_18062, A3U016)
  iminosuccinate + dihydroxyacetone phosphate = quinolinate + phosphate + 2 H2O + H(+) [RHEA:25888]

Sub-pathway: nicotinate D-ribonucleotide from quinolinate
Step 1 of 1: nicotinate-nucleotide diphosphorylase (carboxylating) (EC 2.4.2.19). Genes: OB2597_18052 (A3U014)
  nicotinate beta-D-ribonucleotide + CO2 + diphosphate = quinolinate + 5-phospho-alpha-D-ribose 1-diphosphate + 2 H(+) [RHEA:12733]

Sub-pathway: deamido-NAD(+) from nicotinate D-ribonucleotide
Step 1 of 1: nicotinate-nucleotide adenylyltransferase (EC 2.7.7.18). Genes: nadD (OB2597_14906, A3U2E3)
  nicotinate beta-D-ribonucleotide + ATP + H(+) = deamido-NAD(+) + diphosphate [RHEA:22860]

Sub-pathway: NAD(+) from deamido-NAD(+) (L-Gln route)
Step 1 of 1: NAD(+) synthase (glutamine-hydrolyzing) (EC 6.3.5.1). Genes: nadE (OB2597_06475, A3TTD0)
  deamido-NAD(+) + L-glutamine + ATP + H2O = L-glutamate + AMP + diphosphate + NAD(+) + H(+) [RHEA:24384]
